Thiamine metabolism in Clostridium senegalense JC122
Subsystem of AGORA2 Clostridium senegalense JC122, a genome-scale metabolic model of Clostridium senegalense JC122, version 2.01. It holds 9 reactions and 12 genes.

1. 4-amino-5-hydroxymethyl-2-methylpyrimidine synthetase
   5-amino-1-(5-phospho-D-ribosyl)imidazole + H2O → 4-Amino-5-hydroxymethyl-2-methylpyrimidine + glycolaldehyde + 0.5 O2 + phosphate  (cytosol)
   Genes: CSGHG_RS14185
   MetaNetX MNXR80464

2. hydroxymethylpyrimidine kinase (ATP), EC 2.7.1.49
   4-Amino-5-hydroxymethyl-2-methylpyrimidine + ATP → 4-Amino-2-methyl-5-phosphomethylpyrimidine + ADP + H+  (cytosol)
   Genes: CSGHG_RS13245
   MetaNetX MNXR2985

3. phosphomethylpyrimidine kinase, EC 2.7.4.7
   4-Amino-2-methyl-5-phosphomethylpyrimidine + ATP → 2-Methyl-4-amino-5-hydroxymethylpyrimidine diphosphate + ADP  (cytosol)
   Genes: CSGHG_RS13245
   MetaNetX MNXR69768

4. thiamine-phosphate diphosphorylase, EC 2.5.1.3
   2-Methyl-4-amino-5-hydroxymethylpyrimidine diphosphate + 4-Methyl-5-(2-phosphoethyl)-thiazole + H+ → Diphosphate + Thiamin monophosphate  (cytosol)
   Genes: CSGHG_RS13235
   MetaNetX MNXR55960

5. 4-amino-2-methyl-5-phosphomethylpyrimidine synthetase
   5-amino-1-(5-phospho-D-ribosyl)imidazole + H2O + NAD+ → 4-Amino-2-methyl-5-phosphomethylpyrimidine + 2 Formate + 3 H+ + NADH  (cytosol)
   MetaNetX MNXR68362

6. thiazole phosphate synthesis
   ATP + L-cysteine + 1-deoxy-D-xylulose 5-phosphate + L-tyrosine → 4-Hydroxy-benzyl alcohol + 4-Methyl-5-(2-phosphoethyl)-thiazole + L-alanine + AMP + CO2 + H2O + H+ + Diphosphate  (cytosol)
   Genes: (CSGHG_RS04060 or CSGHG_RS04070 or CSGHG_RS06570 or CSGHG_RS17315) and CSGHG_RS14170 and unknown genes and CSGHG_RS14175 and unknown gene
   MetaNetX MNXR69971

7. Thiamin Pyrophosphokinase (Ec 2.7.6.2)
   ATP + Thiamin → AMP + H+ + Thiamine diphosphate  (cytosol)
   Genes: CSGHG_RS03690
   KEGG R00619; MetaNetX MNXR104886

8. thiaminase, EC 3.5.99.2
   H2O + Thiamin → 4-Amino-5-hydroxymethyl-2-methylpyrimidine + 4-Methyl-5-(2-hydroxyethyl)-thiazole + H+  (cytosol)
   Genes: CSGHG_RS05615
   MetaNetX MNXR5106

9. hydroxyethylthiazole kinase, EC 2.7.1.50
   4-Methyl-5-(2-hydroxyethyl)-thiazole + ATP → 4-Methyl-5-(2-phosphoethyl)-thiazole + ADP + H+  (cytosol)
   Genes: CSGHG_RS13240
   MetaNetX MNXR2946